Glyoxylate and dicarboxylate metabolism in Clostridium beijerinckii G117
Subsystem of AGORA2 Clostridium beijerinckii G117, a genome-scale metabolic model of Clostridium beijerinckii G117, version 2.01. It holds 11 reactions and 21 genes.

- DMF|N,N-Dimethylmethanamide|N,N-Dimethylformamide + H2O ⇌ Dimethylamine + Formate in the cytosol. N,N-Dimethylformamide amidohydrolase, encoded by A599_RS0105030.
- Formate + NAD+ → CO2 + NADH in the cytosol. Formate Dehydrogenase (EC 1.2.1.2), encoded by A599_RS0119365.
- CO2 + glycolaldehyde → H+ + 3-hydroxypyruvate in the cytosol. Glycoaldehyde:CO2 ligase (EC 4.1.1.40), encoded by A599_RS0103190 or A599_RS0111335.
- glyoxylate + H2O + NAD+ → 2 H+ + NADH + oxalate(2-) in the cytosol. Glyoxylate Oxidase, encoded by A599_RS0104220 or A599_RS0109135 or WP_026015680.1 or WP_017210203.1 or WP_017211651.1 or WP_017209460.1 or WP_017209036.1 or WP_017209042.1 or WP_017211959.1.
- glyoxylate + H+ + NADH → glycolate + NAD+ in the cytosol. Glycolate dehydrogenase (NAD) (EC 1.1.1.26), encoded by unknown gene and A599_RS0105020.
- glyoxylate + H+ + NADPH → glycolate + NADP+ in the cytosol. Glycolate Dehydrogenase (NADP) (EC 1.1.1.79), encoded by unknown gene and A599_RS0105020.
- 2-phosphonatoglycolate(3-) + H2O → glycolate + phosphate in the cytosol. Phosphoglycolate Phosphatase (EC 3.1.3.18), encoded by A599_RS0125735 or KDJ94_RS12320 [WP_012058542.1] or A599_RS0103440.
- L-tartrate → H2O + Oxaloacetate in the cytosol. L(+)-tartrate dehydratase (EC 4.2.1.32), encoded by A599_RS0105770 or A599_RS0105775.
- 2-Hydroxy-3-oxopropanoate + H+ + NADH → D-glycerate + NAD+ in the cytosol. tartronate semialdehyde reductase irreversible, encoded by A599_RS0116710 or A599_RS0116710.
- ATP + D-glycerate → D-Glycerate 2-phosphate + ADP + H+ in the cytosol. Glycerate Kinase (EC 2.7.1.165, 2.7.1.31), encoded by A599_RS0105560.
- 2-Hydroxy-3-oxopropanoate + H+ + NADPH ⇌ D-glycerate + NADP+ in the cytosol. tartronate semialdehyde reductase, NADP (EC 1.1.1.60), encoded by A599_RS0116710 or A599_RS0116710.